SRR22360817_bin.1 (ParkinsonLab/Chicken_microbiome): Calvin-Benson-Bassham cycle
Organism: Candidatus Caccopulliclostridium gallistercoris
16 reactions and 5 genes.
The model file names no subsystems; reactions are grouped by the subsystem or pathway that their identifiers have in BiGG, VMH, KEGG or MetaCyc, so a group may be only a fragment of its pathway.

1. D-fructose-1,6-bisphosphate D-glyceraldehyde-3-phosphate-lyase (glycerone-phosphate-forming) (rxn00786_c0), EC 4.1.2.13, 4.1.2.7
   D-fructose-1,6-bisphosphate <=> Glyceraldehyde3-phosphate + Glycerone-phosphate  (cytosol)
   Genes: k141_200059_1180_308

2. D-glyceraldehyde-3-phosphate aldose-ketose-isomerase (rxn00747_c0), EC 5.3.1.1
   Glyceraldehyde3-phosphate <=> Glycerone-phosphate  (cytosol)
   Genes: k141_43998_7889_8614

3. Sedoheptulose 1,7-bisphosphate D-glyceraldehyde-3-phosphate-lyase (rxn01334_c0), EC 4.1.2.13, 4.1.2.7
   Sedoheptulose 1,7-bisphosphate <=> Glycerone-phosphate + D-Erythrose4-phosphate  (cytosol)
   Genes: k141_200059_1180_308

4. D-Fructose 1-phosphate D-glyceraldehyde-3-phosphate-lyase (rxn01870_c0), EC 4.1.2.13, 4.1.2.7
   D-fructose-1-phosphate <=> Glycerone-phosphate + D-Glyceraldehyde  (cytosol)
   Genes: k141_200059_1180_308

5. beta-D-fructose-1,6-bisphosphate D-glyceraldehyde-3-phosphate-lyase (glycerone-phosphate-forming) (rxn15116_c0), EC 4.1.2.13, 4.1.2.7
   1,6-di-O-phosphonato-beta-D-fructofuranose <=> Glyceraldehyde3-phosphate + Glycerone-phosphate  (cytosol)
   Genes: k141_200059_1180_308

6. D-Fructose 6-phosphate:D-glyceraldehyde-3-phosphate glycolaldehyde transferase (rxn00785_c0), EC 2.2.1.1
   D-fructose-6-phosphate + Glyceraldehyde3-phosphate <=> D-Xylulose5-phosphate + D-Erythrose4-phosphate  (cytosol)
   Genes: k141_150353_2571_637

7. Sedoheptulose-7-phosphate:D-glyceraldehyde-3-phosphate glycolaldehyde transferase (rxn01200_c0), EC 2.2.1.1
   Glyceraldehyde3-phosphate + Sedoheptulose7-phosphate <=> D-Xylulose5-phosphate + ribose-5-phosphate  (cytosol)
   Genes: k141_150353_2571_637

8. sedoheptulose-7-phosphate:D-glyceraldehyde-3-phosphate glycolaldehydetransferase (rxn04443_c0), EC 2.2.1.1
   ribose-5-phosphate + Aminofructose 6-phosphate <=> Sedoheptulose7-phosphate + Iminoerythrose 4-phosphate  (cytosol)
   Genes: k141_150353_2571_637

9. D-Sedoheptulose-7-phosphate:thiamin diphosphate glycolaldehydetransferase (rxn04678_c0), EC 2.2.1.1
   Sedoheptulose7-phosphate + TPP <=> ribose-5-phosphate + 2-(1,2-Dihydroxyethyl)-TPP  (cytosol)
   Genes: k141_150353_2571_637

10. D-xylulose-5-phosphate:thiamin diphosphate glycolaldehydetransferase (rxn04676_c0), EC 2.2.1.1
   D-Xylulose5-phosphate + TPP <=> Glyceraldehyde3-phosphate + 2-(1,2-Dihydroxyethyl)-TPP  (cytosol)
   Genes: k141_150353_2571_637

11. Sedoheptulose-7-phosphate:D-glyceraldehyde-3-phosphate glycolaldehyde transferase (rxn15228_c0), EC 2.2.1.1
   Glyceraldehyde3-phosphate + Sedoheptulose7-phosphate <=> D-Xylulose5-phosphate + alpha-D-Ribose 5-phosphate  (cytosol)
   Genes: k141_150353_2571_637

12. beta-D-Fructose 6-phosphate:D-glyceraldehyde-3-phosphate glycolaldehyde transferase (rxn15271_c0), EC 2.2.1.1
   Glyceraldehyde3-phosphate + 6-O-phosphonato-beta-D-fructofuranose <=> D-Xylulose5-phosphate + D-Erythrose4-phosphate  (cytosol)
   Genes: k141_150353_2571_637

13. sedoheptulose-7-phosphate:D-glyceraldehyde-3-phosphate glycolaldehydetransferase (rxn15630_c0), EC 2.2.1.1
   Aminofructose 6-phosphate + alpha-D-Ribose 5-phosphate <=> Sedoheptulose7-phosphate + Iminoerythrose 4-phosphate  (cytosol)
   Genes: k141_150353_2571_637

14. D-Sedoheptulose-7-phosphate:thiamin diphosphate glycolaldehydetransferase (rxn15640_c0), EC 2.2.1.1
   Sedoheptulose7-phosphate + TPP <=> 2-(1,2-Dihydroxyethyl)-TPP + alpha-D-Ribose 5-phosphate  (cytosol)
   Genes: k141_150353_2571_637

15. ATP:3-phospho-D-glycerate 1-phosphotransferase (rxn01100_c0), EC 2.7.2.3
   ATP + 3-Phosphoglycerate <=> ADP + 1,3-Bisphospho-D-glycerate  (cytosol)
   Genes: k141_43998_6718_7890

16. D-Glyceraldehyde-3-phosphate:NADP+ oxidoreductase(phosphorylating) (rxn00782_c0), EC 1.2.1.13
   H+ + NADPH + 1,3-Bisphospho-D-glycerate => Phosphate + NADP + Glyceraldehyde3-phosphate  (cytosol)
   Genes: k141_74819_7781_8773